Organism: Rattus norvegicus (translated from human by orthology)

Regulation collected from pathway and interaction resources:
- Binding partners, no direction known: Agtrap [HuRI, IntAct; PMID 25416956, 29892012, 31515488]

Target: Ssx1
Identifier: F1M0F5